Pathway: Exopolysaccharide biosynthesis - Candidatus Sodalis pierantonii
KEGG pathway pes00543
Organism: Candidatus Sodalis pierantonii (Prokaryotes > Bacteria > Enterobacteria > Sodalis)
Derived from the reference map by orthology, which does not show that the pathway is active here.
Class: Metabolism > Glycan biosynthesis and metabolism

Genes:
  rfe (SOPEG_0383): undecaprenyl-phosphate alpha-N-acetylglucosaminyl 1-phosphate transferase [K02851; EC 2.7.8.33, 2.7.8.35]
  rffM (SOPEG_0373): putative UDP-N-acetyl-D-mannosaminuronic acid transferase [K02852; EC 2.4.1.180]
  cysE (SOPEG_0898): serine acetyltransferase [K00640; EC 2.3.1.30]
